Glutathione metabolism in Salipiger profundus

Class: Sulfur metabolism. Proteins placed by automatic annotation (unreviewed entries).

Member: gamma-glutamyltransferase (EC 2.3.2.2); glutathione gamma-glutamate hydrolase (EC 3.4.19.13). Genes: Ga0080559_TMP1458 (A0A1U7D262), Ga0080559_TMP3333 (A0A1U7D7M0)
  an N-terminal (5-L-glutamyl)-[peptide] + an alpha-amino acid = 5-L-glutamyl amino acid + an N-terminal L-alpha-aminoacyl-[peptide] [RHEA:23904]
  an S-substituted glutathione + H2O = an S-substituted L-cysteinylglycine + L-glutamate [RHEA:59468]
  glutathione + H2O = L-cysteinylglycine + L-glutamate [RHEA:28807]
Member: glutathione gamma-glutamate hydrolase (EC 3.4.19.13); gamma-glutamyltransferase (EC 2.3.2.2). Genes: Ga0080559_TMP2242 (A0A1U7D4L0)
  an S-substituted glutathione + H2O = an S-substituted L-cysteinylglycine + L-glutamate [RHEA:59468]
  glutathione + H2O = L-cysteinylglycine + L-glutamate [RHEA:28807]
  an N-terminal (5-L-glutamyl)-[peptide] + an alpha-amino acid = 5-L-glutamyl amino acid + an N-terminal L-alpha-aminoacyl-[peptide] [RHEA:23904]
